Organism: Populus trichocarpa
Source: MapMan bin assignment (PLAZA 5.0)

Genes assigned to this bin (2):
- LOC7493557 (protein TIC 40, chloroplastic)
- LOC18106637 (protein TIC 40, chloroplastic)

MapMan bin: Protein translocation > chloroplast > inner envelope TIC translocation system > co-chaperone (Tic40)
Identifier: 23.1.3.3
Parent bin: Protein translocation > chloroplast > inner envelope TIC translocation system
